Ascorbate and aldarate metabolism - Tsukamurella pulmonis
KEGG pathway tpul00053
Organism: Tsukamurella pulmonis (Prokaryotes > Bacteria > Actinomycetota > Tsukamurella)
Genes are placed on KEGG's reference pathway by orthology. The organism may not use every step.
Class: Metabolism > Carbohydrate metabolism

## Reactions
- UDP-glucose => UDP-glucuronate. UDP-glucose + H2O + 2 NAD+ <=> UDP-glucuronate + 2 NADH + 2 H+ (R00286, EC 1.1.1.22). Catalysed by UDPglucose 6-dehydrogenase: TPB0596_14770.
- L-Galactose => L-Galactono-1,4-lactone. L-Galactose + NAD+ <=> L-Galactono-1,4-lactone + NADH + H+ (R07675, EC 1.1.1.122). Catalysed by D-threo-aldose 1-dehydrogenase: TPB0596_07690.
- D-Glucuronolactone <=> D-Glucarate. D-Glucuronolactone + NAD+ + 2 H2O <=> D-Glucarate + NADH + H+ (R02957, EC 1.2.1.3). Catalysed by aldehyde dehydrogenase (NAD+): TPB0596_40350.
- 5-Dehydro-4-deoxy-D-glucarate <=> 2,5-Dioxopentanoate. 5-Dehydro-4-deoxy-D-glucarate <=> 2,5-Dioxopentanoate + H2O + CO2 (R02279, EC 4.2.1.41). Catalysed by 5-dehydro-4-deoxyglucarate dehydratase: TPB0596_20640.
- 2,5-Dioxopentanoate <=> 2-Oxoglutarate. 2,5-Dioxopentanoate + NADP+ + H2O <=> 2-Oxoglutarate + NADPH + H+ (R00264, EC 1.2.1.26, 1.2.1.3). Catalysed by aldehyde dehydrogenase (NAD+): TPB0596_40350; 2,5-dioxopentanoate dehydrogenase: TPB0596_20650.

## Compounds on the reference map, across all species
Pyruvate; 2-Oxoglutarate; UDP-glucose; Ascorbate; GDP-mannose; myo-Inositol; UDP-glucuronate; D-Glucuronate; D-Arabinose; D-Xylulose 5-phosphate; L-Arabinose; D-Galacturonate; 2,5-Dioxopentanoate; L-Arabinonate; D-Tagaturonate; UDP-D-galacturonate; 3-Dehydro-L-gulonate; D-Arabinono-1,4-lactone; 5-Dehydro-4-deoxy-D-glucarate; 2-Dehydro-3-deoxy-L-arabinonate; L-Gulonate; D-Glucarate; D-Arabinonate; D-Galactarate; L-Gulono-1,4-lactone; Monodehydroascorbate; L-Ribulose 5-phosphate; L-Arabinono-1,4-lactone; L-Galactono-1,4-lactone; 2-Hydroxy-3-oxopropanoate; Threonate; L-Galactose; GDP-L-galactose; D-Glucuronolactone; beta-D-Glucuronoside; 3-Dehydro-L-threonate; L-xylo-Hexulonolactone; L-Xylulose 5-phosphate; 2-Dehydro-3-deoxy-D-xylonate; 2-Dehydro-3-deoxy-D-glucarate; 1-Phospho-alpha-D-galacturonate; (4R,5S)-4,5,6-Trihydroxy-2,3-dioxohexanoate; D-Glucuronate 1-phosphate; L-Xylonate; L-Lyxonate; Dehydroascorbate; Dehydro-D-arabinono-1,4-lactone; 3-Dehydro-L-gulonate 6-phosphate; L-Gulose; L-Gulose 1-phosphate; GDP-L-gulose; beta-L-Galactose 1-phosphate; L-Galactonate; L-Ascorbate 6-phosphate; D-Galactaro-1,5-lactone; D-Galactaro-1,4-lactone; L-Galactono-1,5-lactone

## Related pathways
- Citrate cycle (TCA cycle); Pentose and glucuronate interconversions; Fructose and mannose metabolism; Amino sugar and nucleotide sugar metabolism; Glyoxylate and dicarboxylate metabolism
